Purine metabolism - Echinops telfairi (small Madagascar hedgehog)
KEGG pathway etf00230
Organism: Echinops telfairi (small Madagascar hedgehog) (Eukaryotes > Animals > Mammals > other Eutheria)
The steps and any description are KEGG's general ones. This genome's genes are matched to them by orthology.
Class: Metabolism > Nucleotide metabolism

[De novo purine biosynthesis, PRPP + glutamine => IMP (module M00048, complete in this genome)]
(1) 5-Phospho-alpha-D-ribose 1-diphosphate + L-Glutamine => 5-Phosphoribosylamine. 5-Phosphoribosylamine + Diphosphate + L-Glutamate <=> L-Glutamine + 5-Phospho-alpha-D-ribose 1-diphosphate + H2O (R01072, EC 2.4.2.14). Catalysed by amidophosphoribosyltransferase: PPAT (101647743).
(2) 5-Phosphoribosylamine => 5'-Phosphoribosylglycinamide. ATP + 5-Phosphoribosylamine + Glycine <=> ADP + Orthophosphate + 5'-Phosphoribosylglycinamide (R04144, EC 6.3.4.13). Catalysed by phosphoribosylamine--glycine ligase / phosphoribosylglycinamide formyltransferase / phosphoribosylformylglycinamidine cyclo-ligase: GART (101653802).
(3) 5'-Phosphoribosylglycinamide => 5'-Phosphoribosyl-N-formylglycinamide. 10-Formyltetrahydrofolate + 5'-Phosphoribosylglycinamide <=> Tetrahydrofolate + 5'-Phosphoribosyl-N-formylglycinamide (R04325, EC 2.1.2.2). Catalysed by phosphoribosylamine--glycine ligase / phosphoribosylglycinamide formyltransferase / phosphoribosylformylglycinamidine cyclo-ligase: GART.
(4) 5'-Phosphoribosyl-N-formylglycinamide => 2-(Formamido)-N1-(5'-phosphoribosyl)acetamidine. ATP + 5'-Phosphoribosyl-N-formylglycinamide + L-Glutamine + H2O <=> ADP + Orthophosphate + 2-(Formamido)-N1-(5'-phosphoribosyl)acetamidine + L-Glutamate (R04463, EC 6.3.5.3). Catalysed by phosphoribosylformylglycinamidine synthase: PFAS (101662486).
(5) 2-(Formamido)-N1-(5'-phosphoribosyl)acetamidine => Aminoimidazole ribotide. ATP + 2-(Formamido)-N1-(5'-phosphoribosyl)acetamidine <=> ADP + Orthophosphate + Aminoimidazole ribotide (R04208, EC 6.3.3.1). Catalysed by phosphoribosylamine--glycine ligase / phosphoribosylglycinamide formyltransferase / phosphoribosylformylglycinamidine cyclo-ligase: GART.
(6) Aminoimidazole ribotide => 5-Carboxyamino-1-(5-phospho-D-ribosyl)imidazole. Reaction R07404. No gene is listed for this step.
(7) 5-Carboxyamino-1-(5-phospho-D-ribosyl)imidazole <=> 1-(5-Phospho-D-ribosyl)-5-amino-4-imidazolecarboxylate. Reaction R07405. No gene is listed for this step.
- Alternative to steps 6-7: Aminoimidazole ribotide <=> 1-(5-Phospho-D-ribosyl)-5-amino-4-imidazolecarboxylate. 1-(5-Phospho-D-ribosyl)-5-amino-4-imidazolecarboxylate <=> Aminoimidazole ribotide + CO2 (R04209, EC 4.1.1.21). Catalysed by phosphoribosylaminoimidazole carboxylase / phosphoribosylaminoimidazole-succinocarboxamide synthase: 101641703, 101659036.
(8) 1-(5-Phospho-D-ribosyl)-5-amino-4-imidazolecarboxylate <=> 1-(5'-Phosphoribosyl)-5-amino-4-(N-succinocarboxamide)-imidazole. ATP + 1-(5-Phospho-D-ribosyl)-5-amino-4-imidazolecarboxylate + L-Aspartate <=> ADP + Orthophosphate + 1-(5'-Phosphoribosyl)-5-amino-4-(N-succinocarboxamide)-imidazole (R04591, EC 6.3.2.6). Catalysed by phosphoribosylaminoimidazole carboxylase / phosphoribosylaminoimidazole-succinocarboxamide synthase: 101641703, 101659036.
(9) 1-(5'-Phosphoribosyl)-5-amino-4-(N-succinocarboxamide)-imidazole <=> 1-(5'-Phosphoribosyl)-5-amino-4-imidazolecarboxamide. 1-(5'-Phosphoribosyl)-5-amino-4-(N-succinocarboxamide)-imidazole <=> Fumarate + 1-(5'-Phosphoribosyl)-5-amino-4-imidazolecarboxamide (R04559, EC 4.3.2.2). Catalysed by adenylosuccinate lyase: ADSL (101644647).
(10) 1-(5'-Phosphoribosyl)-5-amino-4-imidazolecarboxamide => 1-(5'-Phosphoribosyl)-5-formamido-4-imidazolecarboxamide. 10-Formyltetrahydrofolate + 1-(5'-Phosphoribosyl)-5-amino-4-imidazolecarboxamide <=> Tetrahydrofolate + 1-(5'-Phosphoribosyl)-5-formamido-4-imidazolecarboxamide (R04560, EC 2.1.2.3). Catalysed by phosphoribosylaminoimidazolecarboxamide formyltransferase / IMP cyclohydrolase: ATIC (101655021).
(11) 1-(5'-Phosphoribosyl)-5-formamido-4-imidazolecarboxamide <=> IMP. IMP + H2O <=> 1-(5'-Phosphoribosyl)-5-formamido-4-imidazolecarboxamide (R01127, EC 3.5.4.10). Catalysed by phosphoribosylaminoimidazolecarboxamide formyltransferase / IMP cyclohydrolase: ATIC.

[Adenine ribonucleotide degradation, AMP => Urate (module M00958, complete in this genome)]
(1) AMP => IMP. AMP + H2O <=> IMP + Ammonia (R00181, EC 3.5.4.6). Catalysed by AMP deaminase: AMPD2 (101642633), AMPD3 (101649320), AMPD1 (101653833).
(2) IMP => Inosine. IMP + H2O <=> Inosine + Orthophosphate (R01126, EC 3.1.3.5). Catalysed by 5'-nucleotidase: NT5DC4 (101638080), NT5M (101647667), NT5C1A (101647849), NT5C1B (101650578), NT5C2 (101651037).
(3) From the substrate of step 1: AMP => Adenosine. AMP + H2O <=> Adenosine + Orthophosphate (R00183, EC 3.1.3.5). Catalysed by 5'-nucleotidase: NT5DC4, NT5M, NT5C1A, NT5C1B, NT5C2.
(4) Adenosine => Inosine. Adenosine + H2O <=> Inosine + Ammonia (R01560, EC 3.5.4.4). Catalysed by adenosine deaminase: ADA (101654458); purine-nucleoside/S-methyl-5'-thioadenosine phosphorylase / adenosine deaminase: LACC1 (101660379); adenosine deaminase CECR1: ADA2 (101660799).
(5) Inosine <=> Hypoxanthine. Inosine + Orthophosphate <=> Hypoxanthine + alpha-D-Ribose 1-phosphate (R01863, EC 2.4.2.1). Catalysed by purine-nucleoside phosphorylase: 101639487, PNP (101640746); purine-nucleoside/S-methyl-5'-thioadenosine phosphorylase / adenosine deaminase: LACC1.
(6) Hypoxanthine => Xanthine. Hypoxanthine + NAD+ + H2O <=> Xanthine + NADH + H+ (R01768, EC 1.17.1.4). Catalysed by xanthine dehydrogenase/oxidase: XDH (101659763). Alternatively: Hypoxanthine + Oxygen + H2O <=> Xanthine + Hydrogen peroxide (R01769, EC 1.17.3.2). Catalysed by xanthine dehydrogenase/oxidase: XDH.
(7) Xanthine => Urate. Xanthine + NAD+ + H2O <=> Urate + NADH + H+ (R02103, EC 1.17.1.4). Catalysed by xanthine dehydrogenase/oxidase: XDH. Alternatively: Xanthine + H2O + Oxygen <=> Urate + Hydrogen peroxide (R02107, EC 1.17.3.2). Catalysed by xanthine dehydrogenase/oxidase: XDH.

[Adenine ribonucleotide biosynthesis, IMP => ADP,ATP (module M00049, complete in this genome)]
(1) IMP => N6-(1,2-Dicarboxyethyl)-AMP. GTP + IMP + L-Aspartate <=> GDP + Orthophosphate + N6-(1,2-Dicarboxyethyl)-AMP (R01135, EC 6.3.4.4). Catalysed by adenylosuccinate synthase: 101640029, ADSS1 (101642416), ADSS2 (101656444).
(2) N6-(1,2-Dicarboxyethyl)-AMP => AMP. N6-(1,2-Dicarboxyethyl)-AMP <=> Fumarate + AMP (R01083, EC 4.3.2.2). Catalysed by adenylosuccinate lyase: ADSL.
(3) AMP <=> ADP. ATP + AMP <=> 2 ADP (R00127, EC 2.7.4.3). Catalysed by adenylate kinase: 101642002, AK7 (101643455), AK1 (101645346), AK8 (101654855), AK5 (101657792), 101658254, AK2 (101659836), 101663816; adenylate kinase: AK6 (102314697); adenylate/nucleoside-diphosphate kinase: AK9 (101658328). Alternatively: Nucleoside triphosphate + AMP <=> NDP + ADP (R00333, EC 2.7.4.10). Catalysed by nucleoside-triphosphate--adenylate kinase: AK3 (101658522).
(4) ADP <=> ATP. ATP + NDP <=> ADP + Nucleoside triphosphate (R00331, EC 2.7.4.6). Catalysed by nucleoside-diphosphate kinase: NME6 (101640583), 101641821, 101641943, 101641946, NME4 (101648051), NME7 (101649931), NME3 (101656487), 101656602, 101657254, 101662345, 105978193, 105978329, 105979368, 115870710; adenylate/nucleoside-diphosphate kinase: AK9.

[Guanine ribonucleotide biosynthesis, IMP => GDP,GTP (module M00050, complete in this genome)]
(1) IMP => Xanthosine 5'-phosphate. IMP + NAD+ + H2O <=> Xanthosine 5'-phosphate + NADH + H+ (R01130, EC 1.1.1.205). Catalysed by IMP dehydrogenase: IMPDH1 (101661418), IMPDH2 (101661623).
(2) Xanthosine 5'-phosphate => GMP. ATP + Xanthosine 5'-phosphate + Ammonia <=> AMP + Diphosphate + GMP (R01230, EC 6.3.5.2). Catalysed by GMP synthase (glutamine-hydrolysing): GMPS (101647312), 101648548. Alternatively: ATP + Xanthosine 5'-phosphate + L-Glutamine + H2O <=> AMP + Diphosphate + GMP + L-Glutamate (R01231, EC 6.3.5.2). Catalysed by GMP synthase (glutamine-hydrolysing): GMPS, 101648548.
(3) GMP <=> GDP. ATP + GMP <=> ADP + GDP (R00332, EC 2.7.4.8). Catalysed by guanylate kinase: GUK1 (101639352).
(4) GDP <=> GTP. ATP + GDP <=> ADP + GTP (R00330, EC 2.7.4.6). Catalysed by nucleoside-diphosphate kinase: NME6, 101641821, 101641943, 101641946, NME4, NME7, NME3, 101656602, 101657254, 101662345, 105978193, 105978329, 105979368, 115870710; adenylate/nucleoside-diphosphate kinase: AK9.

[Guanine ribonucleotide degradation, GMP => Urate (module M00959, complete in this genome)]
(1) GMP => Guanosine. GMP + H2O <=> Guanosine + Orthophosphate (R01227, EC 3.1.3.5). Catalysed by 5'-nucleotidase: NT5DC4, NT5M, NT5C1A, NT5C1B, NT5C2.
(2) Guanosine <=> Guanine. Guanosine + Orthophosphate <=> Guanine + alpha-D-Ribose 1-phosphate (R02147, EC 2.4.2.1). Catalysed by purine-nucleoside phosphorylase: 101639487, PNP; purine-nucleoside/S-methyl-5'-thioadenosine phosphorylase / adenosine deaminase: LACC1.
(3) Guanine => Xanthine. Guanine + H2O <=> Xanthine + Ammonia (R01676, EC 3.5.4.3). Catalysed by guanine deaminase: GDA (101662184).
(4) Xanthine => Urate. Reaction R02103 (XDH), as in step 7 of module M00958. Alternatively: Reaction R02107 (XDH), as in step 7 of module M00958.

[Deoxyribonucleotide biosynthesis, ADP/GDP/CDP/UDP => dATP/dGTP/dCTP/dUTP (module M00053, complete in this genome)]
(1) ADP => dADP. dADP + Thioredoxin disulfide + H2O <=> Thioredoxin + ADP (R02017, EC 1.17.4.1). Catalysed by ribonucleoside-diphosphate reductase subunit M1: RRM1 (101638702); ribonucleoside-diphosphate reductase subunit M2: RRM2 (101642597), RRM2B (101646624).
(2) dADP <=> dATP. ATP + dADP <=> ADP + dATP (R01137, EC 2.7.4.6). Catalysed by nucleoside-diphosphate kinase: NME6, 101641821, 101641943, 101641946, NME4, NME7, NME3, 101656602, 101657254, 101662345, 105978193, 105978329, 105979368, 115870710; adenylate/nucleoside-diphosphate kinase: AK9.
(3) New starting compound: GDP => dGDP. dGDP + Thioredoxin disulfide + H2O <=> GDP + Thioredoxin (R02019, EC 1.17.4.1). Catalysed by ribonucleoside-diphosphate reductase subunit M1: RRM1; ribonucleoside-diphosphate reductase subunit M2: RRM2, RRM2B.
(4) dGDP <=> dGTP. ATP + dGDP <=> ADP + dGTP (R01857, EC 2.7.4.6). Catalysed by nucleoside-diphosphate kinase: NME6, 101641821, 101641943, 101641946, NME4, NME7, NME3, 101656602, 101657254, 101662345, 105978193, 105978329, 105979368, 115870710; adenylate/nucleoside-diphosphate kinase: AK9.
(5) New starting compound: CDP => dCDP. dCDP + Thioredoxin disulfide + H2O <=> Thioredoxin + CDP (R02024, EC 1.17.4.1). Catalysed by ribonucleoside-diphosphate reductase subunit M1: RRM1; ribonucleoside-diphosphate reductase subunit M2: RRM2, RRM2B.
(6) dCDP => dCTP. ATP + dCDP <=> ADP + dCTP (R02326, EC 2.7.4.6). Catalysed by nucleoside-diphosphate kinase: NME6, 101641821, 101641943, 101641946, NME4, NME7, NME3, 101656602, 101657254, 101662345, 105978193, 105978329, 105979368, 115870710; adenylate/nucleoside-diphosphate kinase: AK9.
(7) New starting compound: UDP => dUDP. dUDP + Thioredoxin disulfide + H2O <=> Thioredoxin + UDP (R02018, EC 1.17.4.1). Catalysed by ribonucleoside-diphosphate reductase subunit M1: RRM1; ribonucleoside-diphosphate reductase subunit M2: RRM2, RRM2B.
(8) dUDP => dUTP. ATP + dUDP <=> ADP + dUTP (R02331, EC 2.7.4.6). Catalysed by nucleoside-diphosphate kinase: NME6, 101641821, 101641943, 101641946, NME4, NME7, NME3, 101656602, 101657254, 101662345, 105978193, 105978329, 105979368, 115870710; adenylate/nucleoside-diphosphate kinase: AK9.

[Purine degradation, xanthine => urea (module M00546, partly present)]
(1) Xanthine => Urate. Reaction R02103 (XDH), as in step 7 of module M00958. Alternatively: Reaction R02107 (XDH), as in step 7 of module M00958.
(2) Urate => 5-Hydroxyisourate. Urate + Oxygen + H2O <=> 5-Hydroxyisourate + Hydrogen peroxide (R02106, EC 1.7.3.3). Catalysed by urate oxidase: 101645372.
(3) 5-Hydroxyisourate => 5-Hydroxy-2-oxo-4-ureido-2,5-dihydro-1H-imidazole-5-carboxylate. 5-Hydroxyisourate + H2O <=> 5-Hydroxy-2-oxo-4-ureido-2,5-dihydro-1H-imidazole-5-carboxylate (R06601, EC 3.5.2.17). Catalysed by 5-hydroxyisourate hydrolase: 101652930.
(4) 5-Hydroxy-2-oxo-4-ureido-2,5-dihydro-1H-imidazole-5-carboxylate => (S)-Allantoin. 5-Hydroxy-2-oxo-4-ureido-2,5-dihydro-1H-imidazole-5-carboxylate <=> (S)-Allantoin + CO2 (R06604, EC 4.1.1.97). Catalysed by 2-oxo-4-hydroxy-4-carboxy-5-ureidoimidazoline decarboxylase: URAD (101657984).
(5) (S)-Allantoin <=> Allantoate. Reaction R02425. No gene is listed for this step.
(6) Allantoate <=> Urea. Allantoate + H2O <=> (S)-Ureidoglycolate + Urea (R02422, EC 3.5.3.4). Catalysed by allantoicase: ALLC (101664354).

[Further reactions]
- D-Ribose 5-phosphate => 5-Phospho-alpha-D-ribose 1-diphosphate. ATP + D-Ribose 5-phosphate <=> AMP + 5-Phospho-alpha-D-ribose 1-diphosphate (R01049, EC 2.7.6.1). Catalysed by ribose-phosphate pyrophosphokinase: PRPS1 (101651382), PRPS1L1 (101661398), PRPS2 (101663112).
- 1-(5'-Phosphoribosyl)-5-amino-4-imidazolecarboxamide <=> 5-Amino-4-imidazolecarboxyamide. 1-(5'-Phosphoribosyl)-5-amino-4-imidazolecarboxamide + Diphosphate <=> 5-Amino-4-imidazolecarboxyamide + 5-Phospho-alpha-D-ribose 1-diphosphate (R04378, EC 2.4.2.7). Catalysed by adenine phosphoribosyltransferase: APRT (101657307).
- Hypoxanthine => IMP. IMP + Diphosphate <=> Hypoxanthine + 5-Phospho-alpha-D-ribose 1-diphosphate (R01132, EC 2.4.2.8). Catalysed by hypoxanthine phosphoribosyltransferase: HPRT1 (101664399).
- Adenine <=> Deoxyadenosine. Deoxyadenosine + Orthophosphate <=> Adenine + 2-Deoxy-D-ribose 1-phosphate (R02557, EC 2.4.2.1). Catalysed by purine-nucleoside phosphorylase: 101639487, PNP.
- Deoxyadenosine => dAMP. ATP + Deoxyadenosine <=> ADP + dAMP (R02089, EC 2.7.1.76). Catalysed by deoxycitidine/deoxyadenosine/deoxyguanosine kinase: DCK (101660769).
- dAMP <=> dADP. ATP + dAMP <=> ADP + dADP (R01547, EC 2.7.4.3). Catalysed by adenylate kinase: 101642002, AK7, AK1, AK8, AK5, 101658254, AK2, 101663816; adenylate kinase: AK6; adenylate/nucleoside-diphosphate kinase: AK9.
- dAMP <=> Deoxyadenosine. dAMP + H2O <=> Deoxyadenosine + Orthophosphate (R02088, EC 3.1.3.5, 3.1.3.89). Catalysed by 5'-nucleotidase: NT5DC4, NT5M, NT5C1A, NT5C1B, NT5C2; 5'-deoxynucleotidase: HDDC2 (101653228).
- Deoxyadenosine => Deoxyinosine. Deoxyadenosine + H2O <=> Deoxyinosine + Ammonia (R02556, EC 3.5.4.4). Catalysed by adenosine deaminase: ADA; adenosine deaminase CECR1: ADA2.
- Deoxyinosine <=> Hypoxanthine. Deoxyinosine + Orthophosphate <=> Hypoxanthine + 2-Deoxy-D-ribose 1-phosphate (R02748, EC 2.4.2.1). Catalysed by purine-nucleoside phosphorylase: 101639487, PNP.
- Adenine => 8-Hydroxyadenine. Adenine + NAD+ + H2O <=> 8-Hydroxyadenine + NADH + H+ (R12987, EC 1.17.1.4). Catalysed by xanthine dehydrogenase/oxidase: XDH.
- 8-Hydroxyadenine => 2,8-Dihydroxyadenine. 8-Hydroxyadenine + NAD+ + H2O <=> 2,8-Dihydroxyadenine + NADH + H+ (R12988, EC 1.17.1.4). Catalysed by xanthine dehydrogenase/oxidase: XDH.
- 8-Hydroxyadenine => 2,8-Dihydroxyadenine. 8-Hydroxyadenine + H2O + Oxygen <=> 2,8-Dihydroxyadenine + Hydrogen peroxide (R12990, EC 1.17.3.2). Catalysed by xanthine dehydrogenase/oxidase: XDH.
- Adenine => 8-Hydroxyadenine. Adenine + H2O + Oxygen <=> 8-Hydroxyadenine + Hydrogen peroxide (R12989, EC 1.17.3.2). Catalysed by xanthine dehydrogenase/oxidase: XDH.
- AMP <=> Adenine. AMP + Diphosphate <=> Adenine + 5-Phospho-alpha-D-ribose 1-diphosphate (R00190, EC 2.4.2.7). Catalysed by adenine phosphoribosyltransferase: APRT.
- Adenosine <=> AMP. ATP + Adenosine <=> ADP + AMP (R00185, EC 2.7.1.20). Catalysed by adenosine kinase: ADK (101647193).
- Adenosine <=> Adenine. Adenosine + Orthophosphate <=> Adenine + alpha-D-Ribose 1-phosphate (R01561, EC 2.4.2.1). Catalysed by purine-nucleoside phosphorylase: 101639487, PNP; purine-nucleoside/S-methyl-5'-thioadenosine phosphorylase / adenosine deaminase: LACC1.
- Xanthine => Xanthosine 5'-phosphate. Xanthosine 5'-phosphate + Diphosphate <=> Xanthine + 5-Phospho-alpha-D-ribose 1-diphosphate (R02142, EC 2.4.2.8). Catalysed by hypoxanthine phosphoribosyltransferase: HPRT1.
- Xanthosine 5'-phosphate => Xanthosine. Xanthosine 5'-phosphate + H2O <=> Xanthosine + Orthophosphate (R02719, EC 3.1.3.5). Catalysed by 5'-nucleotidase: NT5DC4, NT5M, NT5C1A, NT5C1B, NT5C2.
- Xanthosine <=> Xanthine. Xanthosine + Orthophosphate <=> Xanthine + alpha-D-Ribose 1-phosphate (R02297, EC 2.4.2.1). Catalysed by purine-nucleoside phosphorylase: 101639487, PNP.
- ADP => AMP. ADP + H2O <=> AMP + Orthophosphate (R00122, EC 3.6.1.5). Catalysed by apyrase: ENTPD3 (101647331), ENTPD1 (101657688), ENTPD8 (101662190).
- P1,P4-Bis(5'-adenosyl)tetraphosphate => ATP. P1,P4-Bis(5'-adenosyl)tetraphosphate + H2O <=> ATP + AMP (R00184, EC 3.6.1.17). Catalysed by bis(5'-nucleosidyl)-tetraphosphatase: NUDT2 (101645769).
- ATP => ADP. ATP + H2O <=> ADP + Orthophosphate (R00086, EC 3.6.1.15, 3.6.1.5, 3.6.1.-). Catalysed by adenosinetriphosphatase: ENTPD2 (101640428); apyrase: ENTPD3, ENTPD1, ENTPD8; nucleoside-triphosphatase: NTPCR (101660179).
- ATP => AMP. ATP + H2O <=> AMP + Diphosphate (R00087, EC 3.6.1.9). Catalysed by ectonucleotide pyrophosphatase/phosphodiesterase family member 1/3: ENPP3 (101661081), ENPP1 (101661396).
- ATP => 3',5'-Cyclic AMP. ATP <=> 3',5'-Cyclic AMP + Diphosphate (R00089, EC 4.6.1.1). Catalysed by adenylate cyclase 1: ADCY1 (101661014); adenylate cyclase 2: ADCY2 (101645045); adenylate cyclase 3: ADCY3 (101646509); adenylate cyclase 4: ADCY4 (101644952); adenylate cyclase 5: ADCY5 (101646822); adenylate cyclase 6: ADCY6 (101650470); adenylate cyclase 7: ADCY7 (101640587); adenylate cyclase 8: ADCY8 (101652236); adenylate cyclase 9: ADCY9 (101662031); adenylate cyclase 10: ADCY10 (101656696).
- 3',5'-Cyclic AMP => AMP. 3',5'-Cyclic AMP + H2O <=> AMP (R00191, EC 3.1.4.17, 3.1.4.53). Catalysed by cAMP-specific phosphodiesterase 4: PDE4D (101640360), PDE4B (101645588), PDE4A (101649896), PDE4C (101653037); cGMP-inhibited 3',5'-cyclic phosphodiesterase B: PDE3B (101653265); dual 3',5'-cyclic-AMP and -GMP phosphodiesterase 11: PDE11A (101645717); calcium/calmodulin-dependent 3',5'-cyclic nucleotide phosphodiesterase: PDE1B (101641281), PDE1A (101647930), PDE1C (101654179); cGMP-dependent 3',5'-cyclic phosphodiesterase: PDE2A (101658052); high affinity cAMP-specific 3',5'-cyclic phosphodiesterase 7: PDE7B (101646458), PDE7A (101654453); high affinity cAMP-specific and IBMX-insensitive 3',5'-cyclic phosphodiesterase 8: PDE8A (101650051), PDE8B (101650649); cAMP and cAMP-inhibited cGMP 3',5'-cyclic phosphodiesterase 10: PDE10A (101664221); cGMP-inhibited 3',5'-cyclic phosphodiesterase A: PDE3A (101647157).
- GMP => IMP. IMP + Ammonia + NADP+ <=> GMP + NADPH + H+ (R01134, EC 1.7.1.7). Catalysed by GMP reductase: GMPR2 (101643452), GMPR (101656241), 105978804.
- Guanine => GMP. GMP + Diphosphate <=> Guanine + 5-Phospho-alpha-D-ribose 1-diphosphate (R01229, EC 2.4.2.8). Catalysed by hypoxanthine phosphoribosyltransferase: HPRT1.
- GDP => GMP. GDP + H2O <=> GMP + Orthophosphate (R00328, EC 3.6.1.5, 3.6.1.6). Catalysed by apyrase: ENTPD3, ENTPD1, ENTPD8; ectonucleoside triphosphate diphosphohydrolase 5/6: ENTPD6 (101652379), ENTPD5 (101664083); soluble calcium-activated nucleotidase 1: CANT1 (101652217); ectonucleoside triphosphate diphosphohydrolase 4: ENTPD4 (101656607).
- dGTP => dGMP. dGTP + H2O <=> dGMP + Diphosphate (R01855, EC 3.6.1.-). Catalysed by XTP/dITP diphosphohydrolase: ITPA (101640117).
- dGMP <=> Deoxyguanosine. dGMP + H2O <=> Deoxyguanosine + Orthophosphate (R01968, EC 3.1.3.5, 3.1.3.89). Catalysed by 5'-nucleotidase: NT5DC4, NT5M, NT5C1A, NT5C1B, NT5C2; 5'-deoxynucleotidase: HDDC2.
- Deoxyguanosine <=> dGMP. ATP + Deoxyguanosine <=> ADP + dGMP (R01967, EC 2.7.1.113). Catalysed by deoxycitidine/deoxyadenosine/deoxyguanosine kinase: DCK; deoxyguanosine kinase: DGUOK (101639347).
- dGMP <=> dGDP. ATP + dGMP <=> ADP + dGDP (R02090, EC 2.7.4.8). Catalysed by guanylate kinase: GUK1.
- N6-Succino-2-amino-2'-deoxyadenylate => dZMP. N6-Succino-2-amino-2'-deoxyadenylate <=> dZMP + Fumarate (R12851, EC 4.3.2.2). Catalysed by adenylosuccinate lyase: ADSL.
- dZMP => dZDP. dZMP + ATP <=> dZDP + ADP (R12852, EC 2.7.4.8). Catalysed by guanylate kinase: GUK1.
- dZDP => dZTP. dZDP + ATP <=> dZTP + ADP (R12853, EC 2.7.4.6). Catalysed by nucleoside-diphosphate kinase: NME6, 101641821, 101641943, 101641946, NME4, NME7, NME3, 101656602, 101657254, 101662345, 105978193, 105978329, 105979368, 115870710.
- Deoxyguanosine <=> Guanine. Deoxyguanosine + Orthophosphate <=> Guanine + 2-Deoxy-D-ribose 1-phosphate (R01969, EC 2.4.2.1). Catalysed by purine-nucleoside phosphorylase: 101639487, PNP.
- GTP => GDP. GTP + H2O <=> GDP + Orthophosphate (R00335, EC 3.6.1.5). Catalysed by apyrase: ENTPD3, ENTPD1, ENTPD8.
- GTP => GMP. GTP + H2O <=> GMP + Diphosphate (R00426, EC 3.6.1.9). Catalysed by ectonucleotide pyrophosphatase/phosphodiesterase family member 1/3: ENPP3, ENPP1.
- Guanosine 3'-diphosphate 5'-triphosphate <=> Guanosine 3',5'-bis(diphosphate). Guanosine 3'-diphosphate 5'-triphosphate + H2O <=> Guanosine 3',5'-bis(diphosphate) + Orthophosphate (R03409, EC 3.6.1.11). Catalysed by exopolyphosphatase: PRUNE1 (101659493).
- Guanosine 3',5'-bis(diphosphate) <=> GDP. Guanosine 3',5'-bis(diphosphate) + H2O <=> GDP + Diphosphate (R00336, EC 3.1.7.2). Catalysed by guanosine-3',5'-bis(diphosphate) 3'-pyrophosphohydrolase: HDDC3 (101652847).
- GTP => 3',5'-Cyclic GMP. GTP <=> 3',5'-Cyclic GMP + Diphosphate (R00434, EC 4.6.1.1, 4.6.1.2). Catalysed by adenylate cyclase 1: ADCY1; adenylate cyclase 2: ADCY2; adenylate cyclase 3: ADCY3; adenylate cyclase 4: ADCY4; adenylate cyclase 5: ADCY5; adenylate cyclase 6: ADCY6; adenylate cyclase 7: ADCY7; adenylate cyclase 8: ADCY8; adenylate cyclase 9: ADCY9; adenylate cyclase 10: ADCY10; guanylate cyclase soluble subunit alpha: GUCY1A1 (101646697), GUCY1A2 (101651790); guanylate cyclase soluble subunit beta: GUCY1B1 (101641951), 101650960; heat-stable enterotoxin receptor: GUCY2C (101652559); guanylate cyclase 2D/E: GUCY2D (101637887), 101651594; atrial natriuretic peptide receptor 1: NPR1 (101652142); atrial natriuretic peptide receptor 2: NPR2 (101656005); guanylate cyclase 2G: 101658448.
- 3',5'-Cyclic GMP => GMP. 3',5'-Cyclic GMP + H2O <=> GMP (R01234, EC 3.1.4.17, 3.1.4.35). Catalysed by rod cGMP-specific 3',5'-cyclic phosphodiesterase subunit alpha: PDE6A (101663652); cGMP-inhibited 3',5'-cyclic phosphodiesterase B: PDE3B; dual 3',5'-cyclic-AMP and -GMP phosphodiesterase 11: PDE11A; calcium/calmodulin-dependent 3',5'-cyclic nucleotide phosphodiesterase: PDE1B, PDE1A, PDE1C; rod cGMP-specific 3',5'-cyclic phosphodiesterase subunit beta: PDE6B (101651121); cone cGMP-specific 3',5'-cyclic phosphodiesterase subunit alpha': PDE6C (101658125); retinal rod rhodopsin-sensitive cGMP 3',5'-cyclic phosphodiesterase subunit delta: PDE6D (101652380); retinal rod rhodopsin-sensitive cGMP 3',5'-cyclic phosphodiesterase subunit gamma: PDE6G (101648682); retinal cone rhodopsin-sensitive cGMP 3',5'-cyclic phosphodiesterase subunit gamma: PDE6H (101641046); high affinity cGMP-specific 3',5'-cyclic phosphodiesterase 9: PDE9A (101646199); cGMP-specific 3',5'-cyclic phosphodiesterase: PDE5A (101648933); cGMP-dependent 3',5'-cyclic phosphodiesterase: PDE2A; cAMP and cAMP-inhibited cGMP 3',5'-cyclic phosphodiesterase 10: PDE10A; cGMP-inhibited 3',5'-cyclic phosphodiesterase A: PDE3A.
- GTP => P1,P4-Bis(5'-guanosyl) tetraphosphate. P1,P4-Bis(5'-guanosyl) tetraphosphate + H2O <=> GTP + GMP (R01232, EC 3.6.1.17). Catalysed by bis(5'-nucleosidyl)-tetraphosphatase: NUDT2.
- P1,P3-Bis(5'-adenosyl) triphosphate => ADP. P1,P3-Bis(5'-adenosyl) triphosphate + H2O <=> ADP + AMP (R00187, EC 3.6.1.29). Catalysed by bis(5'-adenosyl)-triphosphatase: FHIT (101650949); ectonucleotide pyrophosphatase/phosphodiesterase family member 4: ENPP4 (101659228).
- ITP => IDP. ITP + H2O <=> IDP + Orthophosphate (R00719, EC 3.6.1.5). Catalysed by apyrase: ENTPD3, ENTPD1, ENTPD8.
- IDP <=> ITP. ATP + IDP <=> ADP + ITP (R00722, EC 2.7.4.6). Catalysed by nucleoside-diphosphate kinase: NME6, 101641821, 101641943, 101641946, NME4, NME7, NME3, 101656602, 101657254, 101662345, 105978193, 105978329, 105979368, 115870710; adenylate/nucleoside-diphosphate kinase: AK9.
- ITP => IMP. ITP + H2O <=> IMP + Diphosphate (R00720, EC 3.6.1.66). Catalysed by XTP/dITP diphosphohydrolase: ITPA.
- IDP => IMP. IDP + H2O <=> IMP + Orthophosphate (R00961, EC 3.6.1.5, 3.6.1.6, 3.6.1.64). Catalysed by apyrase: ENTPD3, ENTPD1, ENTPD8; ectonucleoside triphosphate diphosphohydrolase 5/6: ENTPD6, ENTPD5; soluble calcium-activated nucleotidase 1: CANT1; ectonucleoside triphosphate diphosphohydrolase 4: ENTPD4; U8 snoRNA-decapping enzyme: NUDT16 (101655035).
- ADP-ribose => D-Ribose 5-phosphate. ADP-ribose + H2O <=> AMP + D-Ribose 5-phosphate (R01054, EC 3.6.1.13, 3.6.1.53). Catalysed by manganese-dependent ADP-ribose/CDP-alcohol diphosphatase: ADPRM (101652947); ADP-ribose diphosphatase / 8-oxo-dGDP phosphatase / ADP-D-ribose pyrophosphorylase: NUDT5 (101657037); ADP-ribose diphosphatase: 101658628.
- alpha-D-Ribose 1-phosphate <=> D-Ribose 5-phosphate (R01057, EC 5.4.2.2, 5.4.2.7). Catalysed by phosphoglucomutase: PGM1 (101649781); phosphoglucomutase / phosphopentomutase: PGM2 (101651169).
- P1,P4-Bis(5'-xanthosyl) tetraphosphate => XTP. P1,P4-Bis(5'-xanthosyl) tetraphosphate + H2O <=> XTP + Xanthosine 5'-phosphate (R02805, EC 3.6.1.17). Catalysed by bis(5'-nucleosidyl)-tetraphosphatase: NUDT2.
- XTP => Xanthosine 5'-phosphate. XTP + H2O <=> Xanthosine 5'-phosphate + Diphosphate (R02720, EC 3.6.1.66). Catalysed by XTP/dITP diphosphohydrolase: ITPA.
- dIDP <=> dITP. ATP + dIDP <=> ADP + dITP (R03530, EC 2.7.4.6). Catalysed by nucleoside-diphosphate kinase: NME6, 101641821, 101641943, 101641946, NME4, NME7, NME3, 101656602, 101657254, 101662345, 105978193, 105978329, 105979368, 115870710; adenylate/nucleoside-diphosphate kinase: AK9.
- dITP => 2'-Deoxyinosine 5'-phosphate. dITP + H2O <=> 2'-Deoxyinosine 5'-phosphate + Diphosphate (R03531, EC 3.6.1.66). Catalysed by XTP/dITP diphosphohydrolase: ITPA.
- dIDP => 2'-Deoxyinosine 5'-phosphate. dIDP + H2O <=> 2'-Deoxyinosine 5'-phosphate + Orthophosphate (R10235, EC 3.6.1.64). Catalysed by U8 snoRNA-decapping enzyme: NUDT16.
- Sulfate => Adenylyl sulfate. ATP + Sulfate <=> Diphosphate + Adenylyl sulfate (R00529, EC 2.7.7.4). Catalysed by 3'-phosphoadenosine 5'-phosphosulfate synthase: PAPSS1 (101640892), PAPSS2 (101644120), 105979629.
- Adenylyl sulfate => 3'-Phosphoadenylyl sulfate. ATP + Adenylyl sulfate <=> ADP + 3'-Phosphoadenylyl sulfate (R00509, EC 2.7.1.25). Catalysed by 3'-phosphoadenosine 5'-phosphosulfate synthase: PAPSS1, PAPSS2, 105979629.

[Modules complete in this genome]
- De novo purine biosynthesis, PRPP + glutamine => IMP (M00048)
- Adenine ribonucleotide biosynthesis, IMP => ADP,ATP (M00049)
- Guanine ribonucleotide biosynthesis, IMP => GDP,GTP (M00050)
- Deoxyribonucleotide biosynthesis, ADP/GDP/CDP/UDP => dATP/dGTP/dCTP/dUTP (M00053)
- PRPP biosynthesis, ribose-5P => PRPP (M00005)
- Guanine ribonucleotide degradation, GMP => Urate (M00959)
- Adenine ribonucleotide degradation, AMP => Urate (M00958)
